Pathway: Glycerophospholipid metabolism - Deefgea piscis
KEGG pathway dee00564
Organism: Deefgea piscis (Prokaryotes > Bacteria > Betaproteobacteria > Deefgea)
Projected from a reference pathway through KEGG orthologs, so not all of it need apply to this organism.
Class: Metabolism > Lipid metabolism

## Phosphatidylethanolamine (PE) biosynthesis, PA => PS => PE (module M00093, complete in this genome)
(1) Phosphatidate => CDP-diacylglycerol. CTP + Phosphatidate <=> Diphosphate + CDP-diacylglycerol (R01799, EC 2.7.7.41). Catalysed by phosphatidate cytidylyltransferase: HQN60_14585.
(2) CDP-diacylglycerol => Phosphatidylserine. CDP-diacylglycerol + L-Serine <=> CMP + Phosphatidylserine (R01800, EC 2.7.8.8). Catalysed by CDP-diacylglycerol---serine O-phosphatidyltransferase: pssA (HQN60_15160); CDP-diacylglycerol---serine O-phosphatidyltransferase: pssA (HQN60_08325).
(3) Phosphatidylserine => Phosphatidylethanolamine. Phosphatidylserine <=> Phosphatidylethanolamine + CO2 (R02055, EC 4.1.1.65). Catalysed by phosphatidylserine decarboxylase: psd (HQN60_08330).

## Further reactions
- 1,2-Diacyl-sn-glycerol => Phosphatidate. ATP + 1,2-Diacyl-sn-glycerol <=> ADP + Phosphatidate (R02240, EC 2.7.1.107). Catalysed by diacylglycerol kinase (ATP): HQN60_05825.
- Phosphatidylcholine => Choline phosphate + 1,2-Diacyl-sn-glycerol. Phosphatidylcholine + H2O <=> 1,2-Diacyl-sn-glycerol + Choline phosphate (R01312, EC 3.1.4.3). Catalysed by phospholipase C: HQN60_10380.
- Phosphatidylcholine => 1-Acyl-sn-glycero-3-phosphocholine. Phosphatidylcholine + H2O <=> 1-Acyl-sn-glycero-3-phosphocholine + Fatty acid (R01315, EC 3.1.1.4). Catalysed by phospholipase A1/A2: HQN60_05170.
- Phosphatidylcholine => 2-Acyl-sn-glycero-3-phosphocholine. Phosphatidylcholine + H2O <=> 2-Acyl-sn-glycero-3-phosphocholine + Fatty acid (R01316, EC 3.1.1.32). Catalysed by phospholipase A1/A2: HQN60_05170.
- sn-Glycero-3-phosphocholine => sn-Glycerol 3-phosphate + Choline. sn-Glycero-3-phosphocholine + H2O <=> Choline + sn-Glycerol 3-phosphate (R01030, EC 3.1.4.46). Catalysed by glycerophosphoryl diester phosphodiesterase: HQN60_14925.
- sn-Glycerol 3-phosphate <=> Glycerone phosphate. sn-Glycerol 3-phosphate + NAD+ <=> Glycerone phosphate + NADH + H+ (R00842, EC 1.1.1.94). Catalysed by glycerol-3-phosphate dehydrogenase (NAD(P)+): HQN60_07735.
- 1-Acyl-sn-glycerol 3-phosphate => Phosphatidate. Phosphatidate + CoA <=> 1-Acyl-sn-glycerol 3-phosphate + Acyl-CoA (R02241, EC 2.3.1.51). Catalysed by 1-acyl-sn-glycerol-3-phosphate acyltransferase: HQN60_07590, HQN60_07920.
- sn-Glycerol 3-phosphate <=> Glycerone phosphate. sn-Glycerol 3-phosphate + NADP+ <=> Glycerone phosphate + NADPH + H+ (R00844, EC 1.1.1.94). Catalysed by glycerol-3-phosphate dehydrogenase (NAD(P)+): HQN60_07735.
- sn-Glycerol 3-phosphate => 1-Acyl-sn-glycerol 3-phosphate. Acyl phosphate + sn-Glycerol 3-phosphate <=> 1-Acyl-sn-glycerol 3-phosphate + Orthophosphate (R12241, EC 2.3.1.275). Catalysed by acyl phosphate:glycerol-3-phosphate acyltransferase: plsY (HQN60_10095).
- Phosphatidylserine => 2-Acyl-sn-glycero-3-phosphoserine. Phosphatidylserine + H2O <=> 2-Acyl-sn-glycero-3-phosphoserine + Fatty acid (R04034, EC 3.1.1.32). Catalysed by phospholipase A1/A2: HQN60_05170.
- Phosphatidylethanolamine => Ethanolamine phosphate + 1,2-Diacyl-sn-glycerol. Phosphatidylethanolamine + H2O <=> 1,2-Diacyl-sn-glycerol + Ethanolamine phosphate (R02052, EC 3.1.4.3). Catalysed by phospholipase C: HQN60_10380.
- Phosphatidylethanolamine => 1-Acyl-sn-glycero-3-phosphoethanolamine. Phosphatidylethanolamine + H2O <=> 1-Acyl-sn-glycero-3-phosphoethanolamine + Fatty acid (R02053, EC 3.1.1.4). Catalysed by phospholipase A1/A2: HQN60_05170.
- sn-Glycero-3-phosphoethanolamine => Ethanolamine + sn-Glycerol 3-phosphate. sn-Glycero-3-phosphoethanolamine + H2O <=> Ethanolamine + sn-Glycerol 3-phosphate (R01470, EC 3.1.4.46). Catalysed by glycerophosphoryl diester phosphodiesterase: HQN60_14925.
- Phosphatidylethanolamine => 2-Acyl-sn-glycero-3-phosphoethanolamine. Phosphatidylethanolamine + H2O <=> 2-Acyl-sn-glycero-3-phosphoethanolamine + Fatty acid (R02054, EC 3.1.1.32). Catalysed by phospholipase A1/A2: HQN60_05170.
- CDP-diacylglycerol => Phosphatidylglycerophosphate. CDP-diacylglycerol + sn-Glycerol 3-phosphate <=> CMP + Phosphatidylglycerophosphate (R01801, EC 2.7.8.5). Catalysed by CDP-diacylglycerol---glycerol-3-phosphate 3-phosphatidyltransferase: pgsA (HQN60_13410).
- Phosphatidylglycerophosphate => Phosphatidylglycerol. Phosphatidylglycerophosphate + H2O <=> Phosphatidylglycerol + Orthophosphate (R02029, EC 3.1.3.27). Catalysed by phosphatidylglycerophosphatase A: HQN60_13400.
- Phosphatidylglycerol => 1,2-Diacyl-sn-glycerol + 1,2-Diacyl-sn-glycerol. Phosphatidylglycerol + H2O <=> 1,2-Diacyl-sn-glycerol + sn-Glycerol 3-phosphate (R02027, EC 3.1.4.3). Catalysed by phospholipase C: HQN60_10380.
- Phosphatidylglycerol => Cardiolipin. 2 Phosphatidylglycerol <=> Cardiolipin + Glycerol (R07390, EC 2.7.8.-). Catalysed by cardiolipin synthase A/B: cls (HQN60_05660), clsB (HQN60_12700).

## Modules complete in this genome
- Phosphatidylethanolamine (PE) biosynthesis, PA => PS => PE (M00093)
